# Pyrimidine metabolism - Caldicellulosiruptor changbaiensis
KEGG pathway ccha00240
Organism: Caldicellulosiruptor changbaiensis (Prokaryotes > Bacteria > other Bacillota > Caldicellulosiruptor)
Projected from a reference pathway through KEGG orthologs, so not all of it need apply to this organism.
Class: Metabolism > Nucleotide metabolism

De novo pyrimidine biosynthesis, glutamine (+ PRPP) => UMP (module M00051, partly present):
Step 1: L-Glutamine => Carbamoyl phosphate. 2 ATP + L-Glutamine + HCO3- + H2O <=> 2 ADP + Orthophosphate + L-Glutamate + Carbamoyl phosphate (R00575, EC 6.3.5.5). Catalysed by carbamoyl-phosphate synthase large subunit: carB (ELD05_04985), ELD05_06570; carbamoyl-phosphate synthase small subunit: ELD05_04990.
Step 2: Carbamoyl phosphate => N-Carbamoyl-L-aspartate. Carbamoyl phosphate + L-Aspartate <=> Orthophosphate + N-Carbamoyl-L-aspartate (R01397, EC 2.1.3.2). Catalysed by aspartate carbamoyltransferase catalytic subunit: ELD05_06585.
Step 3: N-Carbamoyl-L-aspartate <=> (S)-Dihydroorotate. (S)-Dihydroorotate + H2O <=> N-Carbamoyl-L-aspartate (R01993, EC 3.5.2.3). Catalysed by dihydroorotase: ELD05_06580.
Step 4: (S)-Dihydroorotate <=> Orotate. (S)-Dihydroorotate + Fumarate <=> Orotate + Succinate (R01867, EC 1.3.98.1). Catalysed by dihydroorotate dehydrogenase (fumarate): ELD05_03755. Alternatively: (S)-Dihydroorotate + NAD+ <=> Orotate + H+ + NADH (R01869, EC 1.3.1.14). Catalysed by dihydroorotate dehydrogenase electron transfer subunit: ELD05_06565; dihydroorotate dehydrogenase (NAD+) catalytic subunit: ELD05_06560.
Step 5: Orotate + 5-Phospho-alpha-D-ribose 1-diphosphate <=> Orotidine 5'-phosphate. Orotidine 5'-phosphate + Diphosphate <=> Orotate + 5-Phospho-alpha-D-ribose 1-diphosphate (R01870, EC 2.4.2.10). Catalysed by orotate phosphoribosyltransferase: ELD05_06550.
Step 6: Orotidine 5'-phosphate => UMP. Orotidine 5'-phosphate <=> UMP + CO2 (R00965, EC 4.1.1.23). Catalysed by orotidine-5'-phosphate decarboxylase: pyrF (ELD05_06575).

Pyrimidine ribonucleotide biosynthesis, UMP => UDP/UTP,CDP/CTP (module M00052, partly present):
Step 1: UMP <=> UDP. ATP + UMP <=> ADP + UDP (R00158, EC 2.7.4.22). Catalysed by uridylate kinase: ELD05_09270.
Step 2: UDP <=> UTP. Reaction R00156. No gene is listed for this step.
Step 3: UTP => CTP. ATP + UTP + Ammonia <=> ADP + Orthophosphate + CTP (R00571, EC 6.3.4.2). Catalysed by CTP synthase: ELD05_13465. Alternatively: ATP + UTP + L-Glutamine + H2O <=> ADP + Orthophosphate + CTP + L-Glutamate (R00573, EC 6.3.4.2). Catalysed by CTP synthase: ELD05_13465.
Step 4: CTP <=> CDP. Reaction R00570. No gene is listed for this step.

Pyrimidine deoxyribonucleotide biosynthesis, UDP => dTTP (module M00938, partly present):
Step 1: UDP => dUDP. Reaction R02018. No gene is listed for this step.
Step 2: dUDP <=> dUTP. Reaction R02331. No gene is listed for this step.
Step 3: dUTP => dUMP. dUTP + H2O <=> dUMP + Diphosphate (R02100, EC 3.6.1.23). Catalysed by dUTP diphosphatase: ELD05_06335.
Step 4: dUMP => dTMP. 5,10-Methylenetetrahydrofolate + dUMP + NADPH + H+ <=> Tetrahydrofolate + dTMP + NADP+ (R06613, EC 2.1.1.148). Catalysed by thymidylate synthase (FAD): ELD05_03945.
Step 5: dTMP => dTDP. ATP + dTMP <=> ADP + dTDP (R02094, EC 2.7.4.9). Catalysed by dTMP kinase: ELD05_11175.
Step 6: dTDP <=> dTTP. Reaction R02093. No gene is listed for this step.

Further reactions:
  Uracil <=> 5,6-Dihydrouracil. 5,6-Dihydrouracil + NAD+ <=> Uracil + NADH + H+ (R00977, EC 1.3.1.1). Catalysed by dihydropyrimidine dehydrogenase (NAD+) subunit PreA: preA (ELD05_01770).
  5,6-Dihydrouracil <=> 3-Ureidopropionate. 5,6-Dihydrouracil + H2O <=> 3-Ureidopropionate (R02269, EC 3.5.2.2). Catalysed by dihydropyrimidinase: hydA (ELD05_01755).
  Thymine <=> (R)-5,6-Dihydrothymine. (R)-5,6-Dihydrothymine + NAD+ <=> Thymine + NADH + H+ (R11026, EC 1.3.1.1). Catalysed by dihydropyrimidine dehydrogenase (NAD+) subunit PreA: preA.
  (R)-5,6-Dihydrothymine <=> (R)-3-Ureidoisobutyrate. (R)-5,6-Dihydrothymine + H2O <=> (R)-3-Ureidoisobutyrate (R03055, EC 3.5.2.2). Catalysed by dihydropyrimidinase: hydA.
  Uracil => UMP. UMP + Diphosphate <=> Uracil + 5-Phospho-alpha-D-ribose 1-diphosphate (R00966, EC 2.4.2.9). Catalysed by uracil phosphoribosyltransferase: ELD05_02970; pyrimidine operon attenuation protein / uracil phosphoribosyltransferase: pyrR (ELD05_06595).
  Uridine => UMP. ATP + Uridine <=> ADP + UMP (R00964, EC 2.7.1.48). Catalysed by uridine kinase: ELD05_11085.
  Uridine => UMP. UTP + Uridine <=> UDP + UMP (R00967). Catalysed by uridine kinase: ELD05_11085.
  Uridine => UMP. GTP + Uridine <=> GDP + UMP (R00968, EC 2.7.1.48). Catalysed by uridine kinase: ELD05_11085.
  Uridine => UMP. ITP + Uridine <=> IDP + UMP (R00970). Catalysed by uridine kinase: ELD05_11085.
  Uridine <=> Uracil. Uridine + Orthophosphate <=> Uracil + alpha-D-Ribose 1-phosphate (R01876, EC 2.4.2.2). Catalysed by pyrimidine-nucleoside phosphorylase: ELD05_09075.
  Uridine => UMP. dGTP + Uridine <=> dGDP + UMP (R01880). Catalysed by uridine kinase: ELD05_11085.
  Uridine => UMP. dTTP + Uridine <=> dTDP + UMP (R02097). Catalysed by uridine kinase: ELD05_11085.
  Uridine => UMP. dCTP + Uridine <=> dCDP + UMP (R02327). Catalysed by uridine kinase: ELD05_11085.
  Uridine => UMP. dUTP + Uridine <=> dUDP + UMP (R02332). Catalysed by uridine kinase: ELD05_11085.
  dUMP => dUDP. ATP + dUMP <=> ADP + dUDP (R02098, EC 2.7.4.9). Catalysed by dTMP kinase: ELD05_11175.
  Deoxyuridine <=> Uracil. Deoxyuridine + Orthophosphate <=> Uracil + 2-Deoxy-D-ribose 1-phosphate (R02484, EC 2.4.2.2). Catalysed by pyrimidine-nucleoside phosphorylase: ELD05_09075.
  Thymidine <=> Thymine + 2-Deoxy-D-ribose 1-phosphate. Thymidine + Orthophosphate <=> Thymine + 2-Deoxy-D-ribose 1-phosphate (R01570, EC 2.4.2.2). Catalysed by pyrimidine-nucleoside phosphorylase: ELD05_09075.
  dTTP => dTMP. dTTP + H2O <=> dTMP + Diphosphate (R11323, EC 3.6.1.9, 3.6.1.-). Catalysed by nucleoside triphosphate diphosphatase: ELD05_03030; nucleoside triphosphate pyrophosphatase: ELD05_06975.
  UTP => UMP. UTP + H2O <=> UMP + Diphosphate (R00662, EC 3.6.1.9, 3.6.1.-). Catalysed by nucleoside triphosphate diphosphatase: ELD05_03030; nucleoside triphosphate pyrophosphatase: ELD05_06975.
  UTP => dUTP. UTP + Formate <=> dUTP + CO2 + H2O (R11635, EC 1.1.98.6). Catalysed by ribonucleoside-triphosphate reductase (formate): ELD05_10995.
  CTP => CMP. CTP + H2O <=> CMP + Diphosphate (R00515, EC 3.6.1.9, 3.6.1.-). Catalysed by nucleoside triphosphate diphosphatase: ELD05_03030; nucleoside triphosphate pyrophosphatase: ELD05_06975.
  Cytosine <=> Cytidine. Cytidine + Orthophosphate <=> Cytosine + alpha-D-Ribose 1-phosphate (R02296, EC 2.4.2.2). Catalysed by pyrimidine-nucleoside phosphorylase: ELD05_09075.
  Cytidine => CMP. ATP + Cytidine <=> ADP + CMP (R00513, EC 2.7.1.48). Catalysed by uridine kinase: ELD05_11085.
  Cytidine => CMP. UTP + Cytidine <=> UDP + CMP (R00516). Catalysed by uridine kinase: ELD05_11085.
  CMP <=> CDP. ATP + CMP <=> ADP + CDP (R00512, EC 2.7.4.25). Catalysed by CMP/dCMP kinase: ELD05_06850.
  dCMP => dUMP. dCMP + H2O <=> dUMP + Ammonia (R01663, EC 3.5.4.12). Catalysed by dCMP deaminase: ELD05_02975.
  dCMP <=> dCDP. ATP + dCMP <=> ADP + dCDP (R01665, EC 2.7.4.25). Catalysed by CMP/dCMP kinase: ELD05_06850.
  Deoxycytidine => Deoxyuridine. Deoxycytidine + H2O <=> Deoxyuridine + Ammonia (R02485, EC 3.5.4.5). Catalysed by cytidine deaminase: cdd (ELD05_09085).
  Cytidine => CMP. GTP + Cytidine <=> GDP + CMP (R00517, EC 2.7.1.48). Catalysed by uridine kinase: ELD05_11085.
  Cytidine => CMP. dATP + Cytidine <=> dADP + CMP (R01548). Catalysed by uridine kinase: ELD05_11085.
  Cytidine => Uridine. Cytidine + H2O <=> Uridine + Ammonia (R01878, EC 3.5.4.5). Catalysed by cytidine deaminase: cdd.
  Cytidine => CMP. dGTP + Cytidine <=> dGDP + CMP (R02091). Catalysed by uridine kinase: ELD05_11085.
  Cytidine => CMP. dCTP + Cytidine <=> dCDP + CMP (R02371). Catalysed by uridine kinase: ELD05_11085.
  Cytidine => CMP. dUTP + Cytidine <=> dUDP + CMP (R02372). Catalysed by uridine kinase: ELD05_11085.
  CTP => dCTP. CTP + Formate <=> dCTP + CO2 + H2O (R11636, EC 1.1.98.6). Catalysed by ribonucleoside-triphosphate reductase (formate): ELD05_10995.
  2',3'-Cyclic UMP => 3'-UMP. 2',3'-Cyclic UMP + H2O <=> 3'-UMP (R03538, EC 3.1.4.16). Catalysed by 2',3'-cyclic-nucleotide 2'-phosphodiesterase: ELD05_05460.
  2',3'-Cyclic CMP => 3'-CMP. 2',3'-Cyclic CMP + H2O <=> 3'-CMP (R03929, EC 3.1.4.16). Catalysed by 2',3'-cyclic-nucleotide 2'-phosphodiesterase: ELD05_05460.

Compounds on the reference map, across all species:
UDP; DNA; RNA; CMP; CTP; L-Glutamine; UTP; Urea; beta-Alanine; UMP; Uracil; CDP; 5-Phospho-alpha-D-ribose 1-diphosphate; Carbamoyl phosphate; Thymine; Thymidine; 3-Oxopropanoate; dCMP; Orotate; Uridine; (S)-Dihydroorotate; dTDP; dTMP; dUMP; Cytosine; Malonate; 5,6-Dihydrouracil; N-Carbamoyl-L-aspartate; dCTP; dTTP; dUTP; Cytidine; Deoxyuridine; 2-Deoxy-D-ribose 1-phosphate; dCDP; Barbiturate; Deoxycytidine; 3',5'-Cyclic CMP; 3-Hydroxypropanoate; Orotidine 5'-phosphate; Pseudouridine 5'-phosphate; (R)-3-Amino-2-methylpropanoate; dUDP; 3'-UMP; Carbamate; Pseudouridine; Methylmalonate; 2',3'-Cyclic CMP; 2',3'-Cyclic UMP; 5-Methylcytosine; 3-Ureidopropionate; 5-Hydroxymethyldeoxycytidylate; 5-Methylbarbiturate; 3'-CMP; P1,P4-Bis(5'-uridyl) tetraphosphate; 2'-Deoxy-5-hydroxymethylcytidine-5'-diphosphate; 2'-Deoxy-5-hydroxymethylcytidine-5'-triphosphate; 3-Oxo-3-ureidopropanoate; (Z)-3-Ureidoacrylate peracid; (Z)-3-Peroxyaminoacrylate; Aminoacrylate; Ureidoacrylate; 3-Oxo-3-ureidoisobutyrate; (R)-5,6-Dihydrothymine; (R)-3-Ureidoisobutyrate; 3',5'-Cyclic UMP

Related pathways:
  Pentose phosphate pathway; Arginine biosynthesis; Alanine, aspartate and glutamate metabolism; Valine, leucine and isoleucine degradation; beta-Alanine metabolism
